Pyridoxal 5'-phosphate biosynthesis in Pleurotus ostreatus

Class: Cofactor biosynthesis. Proteins placed by automatic annotation (unreviewed entries).

Member: pyridoxal 5'-phosphate synthase (glutamine hydrolyzing) (EC 4.3.3.6). Genes: SNZ1 (PC9H_001387, A0A8H7DYN0)
  aldehydo-D-ribose 5-phosphate + D-glyceraldehyde 3-phosphate + L-glutamine = pyridoxal 5'-phosphate + L-glutamate + phosphate + 3 H2O + H(+) [RHEA:31507]
